Organism: Salix purpurea
Source: PlantRegMap
Method: promoter scan with the factor's binding motif, no further support

Genes with the motif in their promoter (1053):
SapurV1A.1230s0070, SapurV1A.4401s0010, SapurV1A.0225s0280, SapurV1A.0086s0400, SapurV1A.1874s0030, SapurV1A.0204s0190, SapurV1A.0235s0170, SapurV1A.0625s0150, SapurV1A.2168s0010, SapurV1A.0057s0140, SapurV1A.0922s0030, SapurV1A.1923s0050, SapurV1A.1350s0030, SapurV1A.0086s0170, SapurV1A.0278s0250, SapurV1A.0243s0200, SapurV1A.0010s0860, SapurV1A.0063s0500, SapurV1A.0147s0160, SapurV1A.0054s0520, SapurV1A.0456s0050, SapurV1A.0322s0260, SapurV1A.0005s0710, SapurV1A.0168s0020, SapurV1A.0218s0110,
SapurV1A.0065s0140, SapurV1A.0374s0020, SapurV1A.0235s0040, SapurV1A.0060s0490, SapurV1A.0006s0090, SapurV1A.3257s0020, SapurV1A.1139s0100, SapurV1A.0047s0410, SapurV1A.1107s0070, SapurV1A.0215s0180, SapurV1A.0198s0100, SapurV1A.1846s0040, SapurV1A.0295s0460, SapurV1A.2004s0020, SapurV1A.0019s0310, SapurV1A.0220s0310, SapurV1A.0107s0300, SapurV1A.0456s0160, SapurV1A.0469s0040, SapurV1A.0205s0030, SapurV1A.0220s0320, SapurV1A.5059s0020, SapurV1A.0030s0030, SapurV1A.0882s0100, SapurV1A.0266s0290,
SapurV1A.1083s0030, SapurV1A.0716s0050, SapurV1A.0019s1140, SapurV1A.0070s0820, SapurV1A.0559s0280, SapurV1A.0114s0260, SapurV1A.0420s0160, SapurV1A.0066s0230, SapurV1A.0104s0090, SapurV1A.0532s0050, SapurV1A.0228s0370, SapurV1A.0019s0490, SapurV1A.0188s0150, SapurV1A.0198s0200, SapurV1A.3536s0010, SapurV1A.0975s0030, SapurV1A.0198s0310, SapurV1A.0222s0280, SapurV1A.0088s0230, SapurV1A.1656s0020, SapurV1A.0274s0250, SapurV1A.0092s0070, SapurV1A.1283s0030, SapurV1A.0014s0760, SapurV1A.0158s0440,
SapurV1A.0662s0070, SapurV1A.1375s0060, SapurV1A.0050s0220, SapurV1A.5238s0010, SapurV1A.0228s0190, SapurV1A.0335s0030, SapurV1A.0051s0020, SapurV1A.3635s0010, SapurV1A.4931s0010, SapurV1A.0329s0110, SapurV1A.1428s0030, SapurV1A.0202s0410, SapurV1A.0214s0030, SapurV1A.0540s0020, SapurV1A.0616s0070, SapurV1A.0145s0300, SapurV1A.0085s0140, SapurV1A.0009s0980, SapurV1A.1357s0040, SapurV1A.0050s0670, SapurV1A.3957s0010, SapurV1A.0965s0010, SapurV1A.1980s0030, SapurV1A.0314s0140, SapurV1A.0758s0110,
SapurV1A.0036s1260, SapurV1A.1186s0010, SapurV1A.0626s0100, SapurV1A.0163s0480, SapurV1A.0077s0100, SapurV1A.3011s0020, SapurV1A.0307s0130, SapurV1A.2028s0070, SapurV1A.0382s0150, SapurV1A.0532s0040, SapurV1A.0034s0630, SapurV1A.0077s0340, SapurV1A.0644s0070, SapurV1A.0921s0110, SapurV1A.0294s0070, SapurV1A.0345s0180, SapurV1A.0023s0270, SapurV1A.0200s0150, SapurV1A.1268s0060, SapurV1A.0686s0100, SapurV1A.1043s0020, SapurV1A.6733s0010, SapurV1A.0001s0710, SapurV1A.0077s0560, SapurV1A.0319s0020,
SapurV1A.0382s0240, SapurV1A.2069s0010, SapurV1A.5331s0010, SapurV1A.0789s0050, SapurV1A.0135s0260, SapurV1A.2346s0010, SapurV1A.1689s0020, SapurV1A.4286s0010, SapurV1A.0014s0210, SapurV1A.0184s0110, SapurV1A.0017s0150, SapurV1A.1622s0030, SapurV1A.3749s0020, SapurV1A.0437s0090, SapurV1A.0685s0120, SapurV1A.0610s0130, SapurV1A.0770s0120, SapurV1A.0029s0460, SapurV1A.0162s0230, SapurV1A.2637s0010, SapurV1A.0122s0510, SapurV1A.0033s0620, SapurV1A.0117s0160, SapurV1A.1637s0010, SapurV1A.1477s0030,
SapurV1A.0759s0060, SapurV1A.0055s0180, SapurV1A.0011s0260, SapurV1A.1701s0060, SapurV1A.0323s0070, SapurV1A.1144s0080, SapurV1A.0419s0310, SapurV1A.0314s0180, SapurV1A.0277s0270, SapurV1A.0371s0180, SapurV1A.1620s0030, SapurV1A.2277s0030, SapurV1A.0184s0210, SapurV1A.0050s0510, SapurV1A.2529s0010, SapurV1A.0630s0110, SapurV1A.0271s0260, SapurV1A.0280s0010, SapurV1A.3265s0010, SapurV1A.0828s0070, SapurV1A.0221s0240, SapurV1A.0131s0140, SapurV1A.0049s0340, SapurV1A.2249s0020, SapurV1A.0504s0140,
SapurV1A.0078s0400, SapurV1A.0429s0300, SapurV1A.0302s0230, SapurV1A.0223s0270, SapurV1A.2976s0010, SapurV1A.0595s0090, SapurV1A.0020s0410, SapurV1A.3456s0010, SapurV1A.1130s0030, SapurV1A.1949s0010, SapurV1A.0053s0660, SapurV1A.0150s0040, SapurV1A.0163s0200, SapurV1A.0523s0070, SapurV1A.0465s0190, SapurV1A.1968s0060, SapurV1A.0024s0830, SapurV1A.1154s0030, SapurV1A.0009s0150, SapurV1A.0390s0260, SapurV1A.0019s0970, SapurV1A.0718s0090, SapurV1A.0034s0500, SapurV1A.0122s0400, SapurV1A.2447s0020,
SapurV1A.0681s0120, SapurV1A.0029s0680, SapurV1A.0359s0190, SapurV1A.0431s0020, SapurV1A.0792s0060, SapurV1A.0490s0200, SapurV1A.0278s0310, SapurV1A.2273s0040, SapurV1A.0461s0060, SapurV1A.1105s0080, SapurV1A.0608s0070, SapurV1A.0028s0310, SapurV1A.0619s0150, SapurV1A.0976s0090, SapurV1A.0316s0080, SapurV1A.0153s0080, SapurV1A.3462s0010, SapurV1A.0083s0140, SapurV1A.0611s0080, SapurV1A.0133s0050, SapurV1A.0186s0220, SapurV1A.0173s0090, SapurV1A.1147s0050, SapurV1A.0041s0390, SapurV1A.0154s0350,
SapurV1A.1422s0070, SapurV1A.0976s0070, SapurV1A.0246s0180, SapurV1A.1150s0100, SapurV1A.2077s0040, SapurV1A.0132s0250, SapurV1A.0121s0150, SapurV1A.0068s0570, SapurV1A.0555s0190, SapurV1A.0010s0960, SapurV1A.0218s0020, SapurV1A.0299s0020, SapurV1A.0264s0480, SapurV1A.1197s0090, SapurV1A.1545s0040, SapurV1A.1102s0060, SapurV1A.0030s0150, SapurV1A.2213s0010, SapurV1A.0801s0190, SapurV1A.0420s0040, SapurV1A.0970s0090, SapurV1A.0180s0390, SapurV1A.0011s0290, SapurV1A.0829s0170, SapurV1A.2516s0040,
SapurV1A.0488s0160, SapurV1A.0905s0080, SapurV1A.0053s0400, SapurV1A.0073s0340, SapurV1A.2633s0010, SapurV1A.0861s0160, SapurV1A.2818s0010, SapurV1A.0129s0150, SapurV1A.0518s0120, SapurV1A.0198s0430, SapurV1A.0120s0380, SapurV1A.3620s0010, SapurV1A.0003s0190, SapurV1A.0086s0600, SapurV1A.1014s0020, SapurV1A.0338s0120, SapurV1A.0865s0140, SapurV1A.0029s0190, SapurV1A.0153s0090, SapurV1A.0101s0030, SapurV1A.0701s0190, SapurV1A.0013s0480, SapurV1A.0163s0040, SapurV1A.0161s0170, SapurV1A.0579s0030,
SapurV1A.0300s0010, SapurV1A.0751s0220, SapurV1A.0685s0090, SapurV1A.2313s0050, SapurV1A.0499s0240, SapurV1A.0186s0470, SapurV1A.0200s0040, SapurV1A.0059s0420, SapurV1A.1738s0030, SapurV1A.0092s0150, SapurV1A.0851s0110, SapurV1A.1232s0060, SapurV1A.0105s0340, SapurV1A.6319s0010, SapurV1A.0483s0130, SapurV1A.0595s0170, SapurV1A.0038s0060, SapurV1A.0032s0350, SapurV1A.1590s0040, SapurV1A.1208s0050, SapurV1A.0691s0060, SapurV1A.0061s0710, SapurV1A.0817s0070, SapurV1A.0205s0020, SapurV1A.0862s0140,
SapurV1A.0137s0090, SapurV1A.1070s0130, SapurV1A.1153s0010, SapurV1A.2042s0020, SapurV1A.0525s0100, SapurV1A.0079s0450, SapurV1A.0067s0520, SapurV1A.0042s0660, SapurV1A.0182s0160, SapurV1A.0987s0070, SapurV1A.0052s0510, SapurV1A.2108s0030, SapurV1A.5628s0010, SapurV1A.0708s0170, SapurV1A.0425s0290, SapurV1A.0045s0320, SapurV1A.1813s0010, SapurV1A.2517s0010, SapurV1A.0301s0100, SapurV1A.0309s0050, SapurV1A.0606s0020, SapurV1A.1085s0040, SapurV1A.0977s0120, SapurV1A.0532s0190, SapurV1A.0360s0230,
SapurV1A.1741s0020, SapurV1A.0604s0010, SapurV1A.1734s0010, SapurV1A.0001s2070, SapurV1A.5545s0010, SapurV1A.0165s0080, SapurV1A.0498s0250, SapurV1A.0437s0080, SapurV1A.1464s0080, SapurV1A.1879s0010, SapurV1A.0018s0110, SapurV1A.0050s0640, SapurV1A.0068s0160, SapurV1A.1989s0010, SapurV1A.1391s0050, SapurV1A.0089s0080, SapurV1A.0223s0030, SapurV1A.0749s0130, SapurV1A.0984s0050, SapurV1A.0097s0060, SapurV1A.1384s0010, SapurV1A.2718s0010, SapurV1A.1156s0130, SapurV1A.1802s0010, SapurV1A.0057s0300,
SapurV1A.1892s0030, SapurV1A.0621s0110, SapurV1A.0165s0200, SapurV1A.0059s0600, SapurV1A.0026s0030, SapurV1A.0440s0030, SapurV1A.0690s0210, SapurV1A.1470s0010, SapurV1A.1370s0040, SapurV1A.0085s0430, SapurV1A.0008s0930, SapurV1A.0010s0140, SapurV1A.0894s0180, SapurV1A.0025s0050, SapurV1A.0036s0750, SapurV1A.0265s0040, SapurV1A.0292s0200, SapurV1A.0314s0170, SapurV1A.0629s0030, SapurV1A.0382s0290, SapurV1A.1195s0020, SapurV1A.0185s0130, SapurV1A.0043s0580, SapurV1A.0071s0500, SapurV1A.1296s0040,
SapurV1A.0005s0760, SapurV1A.0368s0270, SapurV1A.0014s0520, SapurV1A.0857s0240, SapurV1A.0067s0540, SapurV1A.0025s0550, SapurV1A.0851s0070, SapurV1A.0283s0060, SapurV1A.0034s0810, SapurV1A.1336s0010, SapurV1A.0460s0140, SapurV1A.1182s0090, SapurV1A.4172s0010, SapurV1A.0066s0360, SapurV1A.1798s0020, SapurV1A.1640s0030, SapurV1A.0184s0250, SapurV1A.1275s0010, SapurV1A.0056s0690, SapurV1A.3443s0010, SapurV1A.1420s0020, SapurV1A.1176s0130, SapurV1A.8654s0010, SapurV1A.0324s0030, SapurV1A.0327s0030,
SapurV1A.0899s0080, SapurV1A.1585s0020, SapurV1A.0034s0200, SapurV1A.0480s0180, SapurV1A.0466s0030, SapurV1A.0156s0170, SapurV1A.0105s0400, SapurV1A.0025s0120, SapurV1A.0280s0190, SapurV1A.0459s0100, SapurV1A.0012s0100, SapurV1A.0465s0270, SapurV1A.0038s0470, SapurV1A.1087s0050, SapurV1A.0723s0090, SapurV1A.0051s0700, SapurV1A.0898s0060, SapurV1A.0070s0120, SapurV1A.0589s0180, SapurV1A.1443s0040, SapurV1A.0179s0150, SapurV1A.1409s0020, SapurV1A.0109s0180, SapurV1A.0183s0160, SapurV1A.0035s0830,
SapurV1A.2449s0020, SapurV1A.0319s0040, SapurV1A.0398s0190, SapurV1A.0371s0420, SapurV1A.1643s0010, SapurV1A.0055s0340, SapurV1A.2645s0010, SapurV1A.1170s0030, SapurV1A.1433s0050, SapurV1A.0727s0150, SapurV1A.0163s0490, SapurV1A.0308s0240, SapurV1A.0108s0230, SapurV1A.0278s0090, SapurV1A.0001s0300, SapurV1A.5608s0010, SapurV1A.0394s0080, SapurV1A.1656s0030, SapurV1A.0104s0250, SapurV1A.1686s0040, SapurV1A.0016s0170, SapurV1A.1585s0010, SapurV1A.0252s0320, SapurV1A.1973s0030, SapurV1A.1190s0100,
SapurV1A.0524s0030, SapurV1A.3793s0010, SapurV1A.0787s0160, SapurV1A.0128s0130, SapurV1A.1207s0120, SapurV1A.0005s0640, SapurV1A.0088s0250, SapurV1A.0575s0020, SapurV1A.0802s0260, SapurV1A.0446s0060, SapurV1A.0532s0030, SapurV1A.0477s0090, SapurV1A.0409s0130, SapurV1A.0037s0660, SapurV1A.0566s0200, SapurV1A.0120s0310, SapurV1A.0255s0060, SapurV1A.0004s0700, SapurV1A.0308s0050, SapurV1A.0721s0090, SapurV1A.2839s0020, SapurV1A.0043s0370, SapurV1A.0433s0020, SapurV1A.0046s0360, SapurV1A.0543s0100,
SapurV1A.0086s0160, SapurV1A.0145s0220, SapurV1A.0228s0220, SapurV1A.0542s0040, SapurV1A.5112s0010, SapurV1A.2394s0020, SapurV1A.0800s0040, SapurV1A.0266s0060, SapurV1A.0001s0560, SapurV1A.0473s0090, SapurV1A.0575s0100, SapurV1A.0004s0680, SapurV1A.0006s0270, SapurV1A.0572s0030, SapurV1A.0952s0080, SapurV1A.0429s0230, SapurV1A.0647s0150, SapurV1A.4078s0010, SapurV1A.0577s0270, SapurV1A.5290s0010, SapurV1A.0465s0160, SapurV1A.4004s0010, SapurV1A.4461s0010, SapurV1A.1976s0030, SapurV1A.0036s0310,
SapurV1A.0316s0120, SapurV1A.0817s0030, SapurV1A.0114s0590, SapurV1A.0054s0070, SapurV1A.0989s0100, SapurV1A.0032s0600, SapurV1A.0844s0020, SapurV1A.0554s0170, SapurV1A.1114s0070, SapurV1A.1413s0070, SapurV1A.0647s0110, SapurV1A.0203s0060, SapurV1A.2385s0030, SapurV1A.2273s0050, SapurV1A.1151s0010, SapurV1A.0042s0360, SapurV1A.0445s0150, SapurV1A.0442s0050, SapurV1A.0056s0610, SapurV1A.0223s0040, SapurV1A.0614s0110, SapurV1A.0305s0130, SapurV1A.0763s0130, SapurV1A.0661s0040, SapurV1A.2181s0020,
SapurV1A.0120s0300, SapurV1A.0111s0190, SapurV1A.2101s0020, SapurV1A.5954s0010, SapurV1A.2900s0010, SapurV1A.0090s0160, SapurV1A.0262s0390, SapurV1A.0690s0110, SapurV1A.0843s0150, SapurV1A.2841s0010, SapurV1A.0171s0160, SapurV1A.0554s0210, SapurV1A.0052s0640, SapurV1A.2889s0020, SapurV1A.1533s0040, SapurV1A.0016s0030, SapurV1A.0020s0740, SapurV1A.0057s0580, SapurV1A.0793s0040, SapurV1A.0550s0140, SapurV1A.0001s0880, SapurV1A.0261s0300, SapurV1A.0064s0050, SapurV1A.1321s0040, SapurV1A.0278s0110,
SapurV1A.0017s0520, SapurV1A.1604s0020, SapurV1A.0021s0220, SapurV1A.0500s0110, SapurV1A.0381s0080, SapurV1A.0626s0250, SapurV1A.0215s0410, SapurV1A.1248s0050, SapurV1A.0385s0020, SapurV1A.1594s0030, SapurV1A.0576s0050, SapurV1A.1204s0060, SapurV1A.0129s0300, SapurV1A.3073s0010, SapurV1A.0334s0060, SapurV1A.1938s0010, SapurV1A.0200s0010, SapurV1A.4985s0020, SapurV1A.0224s0110, SapurV1A.2803s0020, SapurV1A.1660s0030, SapurV1A.0195s0330, SapurV1A.1292s0030, SapurV1A.2523s0020, SapurV1A.0545s0050,
SapurV1A.2899s0020, SapurV1A.1438s0040, SapurV1A.1672s0010, SapurV1A.0757s0180, SapurV1A.0170s0030, SapurV1A.1095s0080, SapurV1A.0769s0140, SapurV1A.0619s0130, SapurV1A.1272s0020, SapurV1A.0129s0010, SapurV1A.0716s0150, SapurV1A.0260s0260, SapurV1A.0924s0020, SapurV1A.0601s0140, SapurV1A.0330s0250, SapurV1A.0153s0230, SapurV1A.0595s0150, SapurV1A.0468s0160, SapurV1A.0292s0080, SapurV1A.0533s0290, SapurV1A.1795s0030, SapurV1A.0143s0250, SapurV1A.1712s0010, SapurV1A.0166s0400, SapurV1A.2276s0010,
SapurV1A.0524s0100, SapurV1A.1036s0060, SapurV1A.0226s0150, SapurV1A.0076s0130, SapurV1A.0839s0060, SapurV1A.0788s0100, SapurV1A.0321s0140, SapurV1A.6694s0010, SapurV1A.1573s0020, SapurV1A.0287s0290, SapurV1A.0374s0260, SapurV1A.0015s0150, SapurV1A.1322s0040, SapurV1A.0676s0110, SapurV1A.0478s0070, SapurV1A.0447s0150, SapurV1A.1165s0060, SapurV1A.0776s0130, SapurV1A.0197s0170, SapurV1A.0002s0880, SapurV1A.0106s0070, SapurV1A.1378s0020, SapurV1A.0063s0120, SapurV1A.0031s0110, SapurV1A.0084s0120,
SapurV1A.0773s0060, SapurV1A.0183s0150, SapurV1A.0641s0030, SapurV1A.0147s0290, SapurV1A.0070s0620, SapurV1A.0600s0020, SapurV1A.0092s0080, SapurV1A.3052s0010, SapurV1A.0256s0080, SapurV1A.6308s0010, SapurV1A.1105s0010, SapurV1A.2136s0050, SapurV1A.0434s0080, SapurV1A.0018s0850, SapurV1A.2404s0010, SapurV1A.8200s0010, SapurV1A.0827s0080, SapurV1A.0523s0010, SapurV1A.1761s0070, SapurV1A.0690s0050, SapurV1A.0018s0630, SapurV1A.2045s0010, SapurV1A.0260s0200, SapurV1A.0816s0090, SapurV1A.2810s0010,
SapurV1A.0699s0070, SapurV1A.0943s0060, SapurV1A.4018s0020, SapurV1A.0708s0030, SapurV1A.6910s0010, SapurV1A.0579s0210, SapurV1A.0974s0020, SapurV1A.0039s0190, SapurV1A.0119s0390, SapurV1A.0033s0270, SapurV1A.0070s0520, SapurV1A.1458s0020, SapurV1A.0379s0370, SapurV1A.0450s0010, SapurV1A.0402s0170, SapurV1A.0840s0010, SapurV1A.0477s0040, SapurV1A.2152s0020, SapurV1A.2801s0010, SapurV1A.2552s0010, SapurV1A.0098s0360, SapurV1A.0176s0330, SapurV1A.1142s0020, SapurV1A.0588s0190, SapurV1A.0655s0130,
SapurV1A.0340s0080, SapurV1A.0769s0050, SapurV1A.0022s0660, SapurV1A.2889s0030, SapurV1A.0227s0170, SapurV1A.1077s0050, SapurV1A.0317s0050, SapurV1A.2662s0030, SapurV1A.2146s0020, SapurV1A.1814s0020, SapurV1A.0432s0030, SapurV1A.3518s0020, SapurV1A.0755s0120, SapurV1A.0486s0080, SapurV1A.0295s0470, SapurV1A.1723s0040, SapurV1A.1374s0070, SapurV1A.0416s0100, SapurV1A.0554s0080, SapurV1A.0086s0320, SapurV1A.0478s0150, SapurV1A.0349s0110, SapurV1A.0916s0040, SapurV1A.1366s0080, SapurV1A.0025s0870,
SapurV1A.0287s0320, SapurV1A.1139s0080, SapurV1A.0202s0400, SapurV1A.0087s0310, SapurV1A.0872s0040, SapurV1A.1114s0040, SapurV1A.0134s0320, SapurV1A.0558s0090, SapurV1A.1197s0080, SapurV1A.0301s0110, SapurV1A.0030s0410, SapurV1A.1640s0010, SapurV1A.0220s0030, SapurV1A.0585s0140, SapurV1A.0003s0870, SapurV1A.0023s0680, SapurV1A.2456s0010, SapurV1A.0174s0180, SapurV1A.0314s0130, SapurV1A.0383s0150, SapurV1A.0037s0360, SapurV1A.0059s0630, SapurV1A.0009s0880, SapurV1A.0185s0270, SapurV1A.0274s0160,
SapurV1A.0003s0230, SapurV1A.0371s0290, SapurV1A.2722s0020, SapurV1A.0039s0120, SapurV1A.0632s0140, SapurV1A.0265s0030, SapurV1A.1193s0030, SapurV1A.1233s0030, SapurV1A.0272s0070, SapurV1A.0288s0240, SapurV1A.0377s0170, SapurV1A.0153s0140, SapurV1A.0685s0100, SapurV1A.0032s0060, SapurV1A.0363s0170, SapurV1A.0074s0090, SapurV1A.0036s0630, SapurV1A.0016s0020, SapurV1A.0608s0060, SapurV1A.5300s0010, SapurV1A.0685s0070, SapurV1A.3779s0010, SapurV1A.4381s0020, SapurV1A.0043s0810, SapurV1A.2239s0010,
SapurV1A.1036s0030, SapurV1A.0939s0020, SapurV1A.0464s0220, SapurV1A.0601s0230, SapurV1A.0508s0220, SapurV1A.2810s0020, SapurV1A.0325s0060, SapurV1A.0506s0110, SapurV1A.1089s0060, SapurV1A.1453s0030, SapurV1A.0162s0430, SapurV1A.0264s0190, SapurV1A.0014s0620, SapurV1A.0024s0200, SapurV1A.0970s0120, SapurV1A.0088s0100, SapurV1A.0088s0270, SapurV1A.0602s0170, SapurV1A.0027s0030, SapurV1A.1276s0010, SapurV1A.1628s0010, SapurV1A.0130s0100, SapurV1A.2899s0010, SapurV1A.0016s0980, SapurV1A.1258s0110,
SapurV1A.0309s0070, SapurV1A.1821s0010, SapurV1A.0255s0150, SapurV1A.0081s0600, SapurV1A.3066s0010, SapurV1A.0105s0330, SapurV1A.1724s0020, SapurV1A.4324s0010, SapurV1A.0204s0250, SapurV1A.0067s0530, SapurV1A.0274s0050, SapurV1A.2314s0040, SapurV1A.0197s0120, SapurV1A.0049s0380, SapurV1A.0076s0560, SapurV1A.1125s0040, SapurV1A.0360s0220, SapurV1A.0490s0080, SapurV1A.0002s1060, SapurV1A.5129s0010, SapurV1A.0871s0090, SapurV1A.1077s0060, SapurV1A.5625s0010, SapurV1A.1784s0020, SapurV1A.0371s0050,
SapurV1A.2356s0020, SapurV1A.0062s0210, SapurV1A.1356s0080, SapurV1A.0400s0260, SapurV1A.1377s0100, SapurV1A.0106s0060, SapurV1A.8151s0010, SapurV1A.0643s0010, SapurV1A.0766s0170, SapurV1A.0212s0100, SapurV1A.0953s0030, SapurV1A.0053s0700, SapurV1A.0283s0270, SapurV1A.0483s0070, SapurV1A.0034s0800, SapurV1A.0981s0050, SapurV1A.0307s0060, SapurV1A.0312s0100, SapurV1A.0113s0470, SapurV1A.0215s0440, SapurV1A.1114s0050, SapurV1A.0345s0260, SapurV1A.0291s0050, SapurV1A.0415s0130, SapurV1A.0969s0030,
SapurV1A.0184s0100, SapurV1A.0183s0190, SapurV1A.0224s0160, SapurV1A.0272s0180, SapurV1A.0176s0370, SapurV1A.0059s0480, SapurV1A.0144s0290, SapurV1A.0978s0090, SapurV1A.0685s0080, SapurV1A.0014s0430, SapurV1A.0266s0510, SapurV1A.0703s0050, SapurV1A.0072s0010, SapurV1A.1467s0070, SapurV1A.0482s0090, SapurV1A.1656s0050, SapurV1A.7510s0010, SapurV1A.1475s0010, SapurV1A.0404s0120, SapurV1A.0807s0050, SapurV1A.0009s1100, SapurV1A.3704s0010, SapurV1A.1347s0040, SapurV1A.0303s0030, SapurV1A.2221s0010,
SapurV1A.0667s0160, SapurV1A.0647s0050, SapurV1A.0351s0200, SapurV1A.0043s0610, SapurV1A.0710s0160, SapurV1A.0025s0620, SapurV1A.0729s0130, SapurV1A.0356s0180, SapurV1A.0498s0120, SapurV1A.0271s0280, SapurV1A.0155s0190, SapurV1A.1747s0020, SapurV1A.0802s0030, SapurV1A.2388s0010, SapurV1A.0051s0570, SapurV1A.1059s0090, SapurV1A.0119s0140, SapurV1A.1377s0090, SapurV1A.0619s0190, SapurV1A.0425s0270, SapurV1A.0002s0870, SapurV1A.0645s0050, SapurV1A.0021s0860, SapurV1A.0365s0130, SapurV1A.0880s0040,
SapurV1A.0314s0020, SapurV1A.0948s0130, SapurV1A.0543s0150, SapurV1A.3383s0010, SapurV1A.0354s0010, SapurV1A.1286s0080, SapurV1A.0056s0470, SapurV1A.2004s0040, SapurV1A.0374s0210, SapurV1A.0620s0190, SapurV1A.1242s0020, SapurV1A.1253s0130, SapurV1A.0776s0140, SapurV1A.0498s0160, SapurV1A.2128s0020, SapurV1A.1409s0100, SapurV1A.0028s0500, SapurV1A.0110s0290, SapurV1A.0143s0210, SapurV1A.0104s0320, SapurV1A.1752s0010, SapurV1A.2217s0040, SapurV1A.1065s0140, SapurV1A.0023s0870, SapurV1A.0220s0280,
SapurV1A.0389s0250, SapurV1A.1585s0030, SapurV1A.0270s0060, SapurV1A.0574s0170, SapurV1A.0176s0530, SapurV1A.0930s0140, SapurV1A.0806s0030, SapurV1A.1613s0020, SapurV1A.0054s0360, SapurV1A.0071s0080, SapurV1A.1415s0030, SapurV1A.0651s0010, SapurV1A.0182s0250, SapurV1A.0851s0080, SapurV1A.0544s0090, SapurV1A.1486s0090, SapurV1A.0217s0060, SapurV1A.0735s0120, SapurV1A.0846s0120, SapurV1A.0546s0030, SapurV1A.0056s0590, SapurV1A.0021s0210, SapurV1A.3352s0010, SapurV1A.0640s0020, SapurV1A.0088s0370,
SapurV1A.1013s0050, SapurV1A.0122s0070, SapurV1A.0319s0070, SapurV1A.0615s0080, SapurV1A.0010s0470, SapurV1A.0465s0010, SapurV1A.2641s0010, SapurV1A.0063s0330, SapurV1A.1196s0090, SapurV1A.0359s0020, SapurV1A.0209s0290, SapurV1A.0009s0320, SapurV1A.0516s0020, SapurV1A.0329s0080, SapurV1A.1573s0010, SapurV1A.0737s0030, SapurV1A.0463s0090, SapurV1A.0342s0190, SapurV1A.0354s0090, SapurV1A.1565s0060, SapurV1A.0067s0020, SapurV1A.0271s0040, SapurV1A.2986s0030, SapurV1A.0636s0120, SapurV1A.0478s0080,
SapurV1A.0316s0090, SapurV1A.0071s0630, SapurV1A.0347s0060, SapurV1A.0741s0010, SapurV1A.1592s0010, SapurV1A.1979s0040, SapurV1A.0006s0730, SapurV1A.1350s0050, SapurV1A.0592s0060, SapurV1A.0125s0300, SapurV1A.0731s0020, SapurV1A.0408s0090, SapurV1A.0697s0010, SapurV1A.6911s0010, SapurV1A.1236s0080, SapurV1A.0224s0010, SapurV1A.0755s0050, SapurV1A.0362s0190, SapurV1A.0635s0100, SapurV1A.0076s0430, SapurV1A.0254s0230, SapurV1A.0184s0090, SapurV1A.0018s0280, SapurV1A.0834s0060, SapurV1A.0370s0120,
SapurV1A.1088s0080, SapurV1A.0012s0580, SapurV1A.0375s0040, SapurV1A.0233s0170, SapurV1A.0296s0150, SapurV1A.0719s0060, SapurV1A.0446s0070, SapurV1A.1294s0050, SapurV1A.0079s0360, SapurV1A.0777s0040, SapurV1A.3267s0010, SapurV1A.2189s0010, SapurV1A.1847s0010, SapurV1A.0340s0250, SapurV1A.0186s0100, SapurV1A.1415s0020, SapurV1A.1146s0010, SapurV1A.0272s0300, SapurV1A.0465s0180, SapurV1A.8146s0010, SapurV1A.0604s0100, SapurV1A.0220s0170, SapurV1A.0624s0060, SapurV1A.2184s0010, SapurV1A.0491s0170,
SapurV1A.0236s0120, SapurV1A.1171s0150, SapurV1A.0212s0200, SapurV1A.0994s0080, SapurV1A.0273s0150, SapurV1A.0685s0110, SapurV1A.0096s0440, SapurV1A.0004s0890, SapurV1A.0633s0320, SapurV1A.0686s0020, SapurV1A.0308s0200, SapurV1A.0016s0880, SapurV1A.0002s0470, SapurV1A.1714s0020, SapurV1A.0367s0140, SapurV1A.0564s0020, SapurV1A.0571s0160, SapurV1A.0028s0730, SapurV1A.2014s0010, SapurV1A.1365s0020, SapurV1A.1301s0060, SapurV1A.0996s0020, SapurV1A.0150s0330, SapurV1A.0049s0290, SapurV1A.0463s0100,
SapurV1A.1128s0060, SapurV1A.1323s0070, SapurV1A.0770s0040, SapurV1A.0173s0260, SapurV1A.0317s0070, SapurV1A.0478s0110, SapurV1A.0026s0310, SapurV1A.0571s0150, SapurV1A.1105s0140, SapurV1A.2478s0010, SapurV1A.0288s0160, SapurV1A.2659s0020, SapurV1A.0001s0340, SapurV1A.1670s0050, SapurV1A.1431s0030, SapurV1A.1442s0050, SapurV1A.0188s0190, SapurV1A.0277s0040, SapurV1A.1021s0020, SapurV1A.0209s0050, SapurV1A.0286s0090, SapurV1A.1531s0010, SapurV1A.1660s0020, SapurV1A.3710s0010, SapurV1A.4119s0010,
SapurV1A.0077s0490, SapurV1A.0377s0030, SapurV1A.0005s1330

Regulon: SapurV1A.0739s0060 targets
